One subsystem of EMBL GEMs Corynebacterium resistens DSM 45100, a genome-scale metabolic model of Corynebacterium resistens DSM 45100: 14 reactions and 15 genes.
The model file names no subsystems; reactions are grouped by the subsystem or pathway that their identifiers have in BiGG, VMH, KEGG or MetaCyc, so a group may be only a fragment of its pathway.

1. Phosphoribosylpyrophosphate synthetase, EC 2.7.6.1
   ATP + Alpha-D-Ribose 5-phosphate <=> AMP + H+ + 5-Phospho-alpha-D-ribose 1-diphosphate  (cytosol)
   Genes: WP_013888970.1

2. ATP phosphoribosyltransferase, EC 2.4.2.17
   ATP + 5-Phospho-alpha-D-ribose 1-diphosphate => Diphosphate + 1-(5-Phosphoribosyl)-ATP  (cytosol)
   Genes: WP_042379117.1

3. Phosphoribosyl-ATP pyrophosphatase, EC 3.6.1.31
   H2O + 1-(5-Phosphoribosyl)-ATP => H+ + Diphosphate + 1-(5-Phosphoribosyl)-AMP  (cytosol)
   Genes: WP_013888404.1

4. Phosphoribosyl-AMP cyclohydrolase, EC 3.5.4.19
   H2O + 1-(5-Phosphoribosyl)-AMP => 1-(5-Phosphoribosyl)-5-[(5-phosphoribosylamino)methylideneamino]imidazole-4-carboxamide  (cytosol)
   Genes: WP_013888210.1

5. 1-(5-phosphoribosyl)-5-[(5-phosphoribosylamino)methylideneamino)imidazole-4-carboxamide isomerase, EC 5.3.1.16
   1-(5-Phosphoribosyl)-5-[(5-phosphoribosylamino)methylideneamino]imidazole-4-carboxamide <=> 5-[(5-phospho-1-deoxyribulos-1-ylamino)methylideneamino]-1-(5-phosphoribosyl)imidazole-4-carboxamide  (cytosol)
   Genes: WP_013888207.1

6. Imidazole-glycerol-3-phosphate synthase, EC 4.1.3.-
   L-Glutamine + 5-[(5-phospho-1-deoxyribulos-1-ylamino)methylideneamino]-1-(5-phosphoribosyl)imidazole-4-carboxamide => 5-Amino-1-(5-Phospho-D-ribosyl)imidazole-4-carboxamide + D-erythro-1-(Imidazol-4-yl)glycerol 3-phosphate + L-Glutamate + H+  (cytosol)
   Genes: WP_013888209.1

7. Imidazoleglycerol-phosphate dehydratase, EC 4.2.1.19
   D-erythro-1-(Imidazol-4-yl)glycerol 3-phosphate => H2O + 3-(Imidazol-4-yl)-2-oxopropyl phosphate  (cytosol)
   Genes: WP_013888204.1

8. Histidinol-phosphate transaminase, EC 2.6.1.9
   L-Glutamate + 3-(Imidazol-4-yl)-2-oxopropyl phosphate => 2-Oxoglutarate + L-Histidinol phosphate  (cytosol)
   Genes: WP_042378974.1 or WP_042379775.1

9. Histidinol-phosphatase, EC 3.1.3.15
   H2O + L-Histidinol phosphate => L-Histidinol + Phosphate  (cytosol)
   Genes: WP_013887761.1

10. Histidinol dehydrogenase, EC 1.1.1.23
   H2O + L-Histidinol + 2 NAD+ => 3 H+ + L-Histidine + 2 NADH  (cytosol)
   Genes: WP_013888202.1

11. Histidase r, EC 4.3.1.3
   L-Histidine => Ammonium + Urocanate  (cytosol)
   Genes: WP_013889450.1

12. Urocanase, EC 4.2.1.49
   H2O + Urocanate => 4-Imidazolone-5-propanoate  (cytosol)
   Genes: WP_013889449.1

13. Imidazolonepropionase, EC 3.5.2.7
   H2O + 4-Imidazolone-5-propanoate => H+ + N-Formimidoyl-L-glutamate  (cytosol)
   Genes: WP_013889448.1

14. Formimidoylglutamase, EC 3.5.3.8
   H+ + H2O + N-Formimidoyl-L-glutamate => L-Glutamate + Formamide  (cytosol)
   Genes: WP_013889446.1

Subsystem: Histidine metabolism